Fanconi anemia pathway - Zonotrichia albicollis (white-throated sparrow)
KEGG pathway zab03460
Organism: Zonotrichia albicollis (white-throated sparrow) (Eukaryotes > Animals > Birds > Passeriformes)
Derived from the reference map by orthology, which does not show that the pathway is active here.
Class: Genetic Information Processing > Replication and repair

The Fanconi anemia pathway is required for the efficient repair of damaged DNA, especially interstrand cross-links (ICLs). DNA ICL is directly recognized by FANCM and associated proteins, that recruit the FA core complex. The FA core complex monoubiquitinates FANCD2 and FANCI. The monoubiquitinated FANCD2/FANCI becomes an active form and interacts with a series of DNA repair proteins and facilitates downstream repair pathways. Fanconi anemia is caused by mutations in one of at least 13 FA genes and is characterized by congenital growth abnormalities, bone marrow failure and cancer predisposition.

## Interactions and regulation (reference wiring, genes placed by orthology)
* Key: -> activation, -| inhibition, => induced expression, =| repressed expression, --- binding, -+- dissociation, ..> indirect effect, -/- lost interaction, ... state change.
* The complex of ATRIP + ATR phosphorylates FANCM, FANCA, FANCG and FANCI
* FANCM --- FAAP24; CENPS/CENPX
* FAAP24 --- TELO2
* TELO2 -> ATR
* ATR phosphorylates BRCA1
* the complex of USP1 + WDR48 -| FANCL
* The complex of FANCM + FANCG + FANCL + 102074569 [FAAP100] + FANCA + FANCB + UBE2T + CENPS/CENPX + FANCC + FAAP24 + HES1 + FANCE + FANCF ubiquitinates FANCI and FANCD2
* FANCD2 -> BRCA2; FAN1
* BRCA2 -> RAD51
* FAN1 -> the complex of MLH1 + PMS2
* the complex of BLM + RMI1 + RMI2 + TOP3B/TOP3A --- FANCM; RPA1/RPA2/RPA3
* BRIP1 --- the complex of PALB2 + BRCA2
* BRIP1 -> the complex of MLH1 + PMS2
* the complex of PALB2 + BRCA2 -> RAD51C

## Genes
* ATRIP (102061887): ATR-interacting protein [K10905]
* ATR (102072602): serine/threonine-protein kinase ATR isoform X1 [K06640; EC 2.7.11.1]
* FANCM (102069734): Fanconi anemia group M protein [K10896]
* FAAP24 (102067448): Fanconi anemia core complex-associated protein 24 [K10898]
* CENPS (102064884): centromere protein S [K11511]
* CENPX (102068540): centromere protein X isoform X1 [K15360]
* TELO2 (102073031): telomere length regulation protein TEL2 homolog isoform X1 [K11137]
* HES1 (102061051): transcription factor HES-1 [K06054]
* 102074569: Fanconi anemia core complex-associated protein 100 [K10993]
* FANCA (102072447): Fanconi anemia group A protein [K10888]
* FANCB (102068941): Fanconi anemia group B protein [K10889]
* FANCC (102073936): Fanconi anemia group C protein isoform X1 [K10890]
* FANCE (102065170): Fanconi anemia group E protein isoform X1 [K10892]
* FANCF (102071787): Fanconi anemia group F protein [K10893]
* FANCG (102063436): Fanconi anemia group G protein [K10894]
* FANCL (102066485): E3 ubiquitin-protein ligase FANCL isoform X1 [K10606; EC 2.3.2.27]
* WDR48 (102064341): WD repeat-containing protein 48 [K15361]
* USP1 (102068468): ubiquitin carboxyl-terminal hydrolase 1 [K11832; EC 3.4.19.12]
* UBE2T (102062907): ubiquitin-conjugating enzyme E2 T [K13960; EC 2.3.2.23]
* FANCI (102065032): Fanconi anemia group I protein [K10895]
* FANCD2 (102067011): Fanconi anemia group D2 protein [K10891]
* BRCA2 (102066240): breast cancer type 2 susceptibility protein isoform X2 [K08775]
* PALB2 (102064772): partner and localizer of BRCA2 [K10897]
* RAD51C (102064828): DNA repair protein RAD51 homolog 3 [K10870]
* RAD51 (102069197): DNA repair protein RAD51 homolog 1 [K04482]
* BRCA1 (102063385): breast cancer type 1 susceptibility protein isoform X1 [K10605; EC 2.3.2.27]
* BRIP1 (102066270): Fanconi anemia group J protein [K15362; EC 5.6.2.3]
* FAN1 (102071474): fanconi-associated nuclease 1 [K15363; EC 3.1.21.-, 3.1.4.1]
* MLH1 (102075408): DNA mismatch repair protein Mlh1 [K08734]
* PMS2 (102072834): mismatch repair endonuclease PMS2 [K10858]
* REV1 (102062115): DNA repair protein REV1 isoform X1 [K03515; EC 2.7.7.-]
* REV3L (102066196): DNA polymerase zeta catalytic subunit [K02350; EC 2.7.7.7]
* POLH (102060619): DNA polymerase eta isoform X1 [K03509; EC 2.7.7.7]
* POLK (102070715): DNA polymerase kappa [K03511; EC 2.7.7.7]
* POLN (102061780): DNA polymerase nu [K16618; EC 2.7.7.7]
* RMI1 (102071309): recQ-mediated genome instability protein 1 [K10990]
* RMI2 (102072656): recQ-mediated genome instability protein 2 [K15365]
* TOP3B (102063247): DNA topoisomerase 3-beta-1 [K03165; EC 5.6.2.1]
* TOP3A (102066925): DNA topoisomerase 3-alpha isoform X1 [K03165; EC 5.6.2.1]
* BLM (102069968): Bloom syndrome protein [K10901; EC 5.6.2.4]
* RPA1 (102062858): replication protein A 70 kDa DNA-binding subunit [K07466]
* RPA2 (106629678): replication protein A 32 kDa subunit [K10739]
* RPA3 (102073048): replication protein A 14 kDa subunit [K10740]
* EME1 (102066339): crossover junction endonuclease EME1 [K10882; EC 3.1.22.-]
* ERCC4 (102073363): DNA repair endonuclease XPF [K10848; EC 3.1.-.-]
* SLX4 (102067620): structure-specific endonuclease subunit SLX4 [K10484]
